MapMan bin: Nutrient uptake > phosphorus assimilation > phosphate uptake
Species: Trochodendron aralioides
Database: MapMan bin assignment (PLAZA 5.0)
Identifier: 25.3.2
Parent bin: Nutrient uptake > phosphorus assimilation
Child terms with annotated genes: Nutrient uptake > phosphorus assimilation > phosphate uptake > phosphate transporter (PHT1) (12); Nutrient uptake > phosphorus assimilation > phosphate uptake > phosphate transporter (PHO1) (14); Nutrient uptake > phosphorus assimilation > phosphate uptake > phosphate transporter trafficking factor (PHF1) (2)

Nutrient uptake > phosphorus assimilation > phosphate uptake > phosphate transporter (PHT1) (12):
- TAR365G0529
- TAR633G2437
- TAR625G0355
- TAR381G0709
- TAR633G2061
- TAR636G3456
- TAR636G3693
- TAR694G0001
- TAR381G1489
- TAR633G0809
- TAR636G1657
- TAR636G1194

Nutrient uptake > phosphorus assimilation > phosphate uptake > phosphate transporter (PHO1) (14):
TAR365G0975, TAR374G0216, TAR636G0067, TAR622G0400, TAR365G0200, TAR629G3147, TAR622G1369, TAR629G2409, TAR371G0239, TAR622G1044, TAR362G0633, TAR365G0605, TAR629G1117, TAR371G0011

Nutrient uptake > phosphorus assimilation > phosphate uptake > phosphate transporter trafficking factor (PHF1) (2):
TAR629G1759, TAR633G1854
